Organism: Arabidopsis thaliana
Source: PlantRegMap

Targets with a motif in open or footprinted chromatin (422):
SIGE, emb2737, PRA1.G2, AT4G26542, RALF23, AT5G58640, BOA, AAC2, NAP57, BSK1, XBAT32, AT1G52930, C2, MOD1, AT1G70750, UMAMIT1, RK3, AT5G62570, KUP5, AT3G18260, AT2G35859, AT5G57460, AT1G02060, PFT1, AT5G50330,
AT2G42510, YLMG2, AT1G32920, LPA66, YLS9, AT4G26965, BIOF, TRM31, PTP1, ADC2, AT5G22760, BGLU4, AT3G47940, AT3G07440, AT4G30010, AT2G27340, AT1G14460, AT5G18150, AT3G09980, AT5G67510, AT1G02890, AT2G02510, DPMS1, AT5G02220, AT4G00890,
AT1G20460, PFK2, AT1G64530, AT4G15955, AT1G01920, AT1G75590, AT1G69485, AT1G52905, AT5G46030, AT2G05220, NEF1, PUB8, AT4G00752, AT5G64160, AT1G12310, AT3G09050, LACS8, AT1G01970, AT5G01940, AT3G22670, AT1G16445, AT4G29690, GPCR, AT4G29390, AT4G17760,
RACK1C_AT, AT1G72170, SPIK, CDA1, emb1967, Tic20-I, AT5G47180, MAP65-7, CINV2, PDC2, AT3G07185, PDE320, AT3G21540, ACT1, AT3G01319, EMB2816, AT5G39535, AT2G48060, ckl3, AT5G49040, AT5G53270, AT5G24600, AT2G44060, AT1G25390, AT2G42425,
AT2G44820, AT5G14980, AT3G56470, AT3G04350, AT2G34050, CRR22, MYB77, AT5G67170, AT1G09640, AT1G55625, AT4G14390, AT4G19450, AT3G05610, DPMS3, AT4G17180, MCM8, AT2G35810, AT4G19150, PLA2A, SHI, AT2G27330, ATL43, CYP77A5P, AT1G79660, SLO1,
CRK31, AT5G59732, BPS1, AT5G10710, AT1G17520, AT5G62580, ETR2, RPK2, AT2G23390, AT4G30000, AT1G71210, FLS1, NAGK, MPK9, AT5G64572, AT1G61880, AT5G03370, ABCG37, AT2G45590, OVA1, 4CL1, AT3G30380, AT3G19002, ATXRCC1, MAKR1,
AT3G57440, AT2G25480, ABCE3, AT3G01435, AT5G07135, AT1G04945, CYP94B2, AT4G19220, AT1G14345, ABCI11, AT5G13950, AT3G60860, AT5G48640, AT3G59640, SR34a, AT5G53850, COP13, AT5G64830, AT5G57080, AT5G19060, AT2G46520, AT3G22100, AT3G07215, AT4G18460, AT2G36290,
AT1G11300, DPB2, EBS1, AT3G41761, AT2G45860, SCL21, AT4G18465, SDG14, AUX1, AT2G37650, AT1G65483, WRKY29, BUG22, AT5G04610, AT1G23100, TRM21, MIR166d, AT2G31370, AT2G45023, FHA2, AT2G39415, AT1G19430, AT2G35820, AT3G52860, AT4G28360,
AT4G10300, ENODL2, AT2G45030, BRXL4, AT5G60820, AT3G08910, AT5G14600, AT3G16750, AT3G19274, PP2A-3, AT4G38950, LCV1, FLD, CRY3, AT3G53470, LBD41, AT5G49640, TED7, AT2G36220, AT3G15430, AT1G44790, GATA1, AT5G07890, AT3G06990, AT4G32620,
AT3G63290, AT2G41670, AT3G61010, AT1G74929, CIPK26, AT1G33970, AT1G80060, AT5G28000, AT2G33360, AT5G23130, NIT4, AT1G56180, AT5G19920, ATXR6, AT5G24340, AT3G49890, AT5G55790, AT3G57570, AT3G06520, AT1G16250, RAD5, CCD1, GulLO1, WPP2, AT3G01980,
AT2G32040, AT3G60150, HDA08, AT3G62710, GSTL2, AT1G68872, MGT9, AT4G33540, AT4G20930, SPPL1, CINV1, AT5G02870, AT3G27090, MCM10, ISPD, AT1G77620, AT2G45810, SEC8, EDA10, ROP1, PSRP6, AT1G79640, E2F1, AT4G17085, AT1G02816,
UPF3, BGAL14, AT3G63003, SECE1, AT2G33520, AT5G60290, NHL25, PIN1AT, AT2G32850, AT1G18830, NF-YB11, JAZ10, HVA22K, AT5G54970, LON2, AT5G12850, AT5G51010, AT4G29400, AT5G41612, AT4G35030, AT3G15420, DAD1, AT5G06865, CPK1, AT3G59430,
RDUF2, AT4G31520, LPPbeta, PAP2, NET3C, AT3G63006, HTA7, AT1G26270, ASP3, TAFII21, AT3G56830, AT3G04850, AT4G22860, GASA5, AT3G09040, GTE7, MEE18, AT1G18265, FRS1, AT5G67340, AT3G09760, AT3G18230, AT5G15430, emb1513, AT5G14590,
IDH-V, EMB2769, NOV, AT5G07900, AT1G13910, AT4G36660, AT3G56840, PRS3, AT2G22400, AT2G22425, BIM3, AT1G18660, AT2G46150, AT4G03635, AT3G54100, AT3G16760, AT5G14680, AT4G26480, TOC64-III, AT1G43580, PDIL1-5, TRFL1, AT5G01910, AT4G15545, MYB70,
NUDT21, AT5G10700, PLIM2a, AT5G60285, AT2G45530, EXO84B, AT1G59865, AT2G27480, MAT3, MED22B, AT5G22480, AT3G60380, AT3G04560, RBL, AT5G58660, AT4G29310, VAMP723, AT5G55855, IMD2, AT2G16750, AT2G17020, DAG2, AT4G05160, AT1G21200, AT4G25770,
ISPF, AT3G01400, RAD23B, AT1G56150, AT5G01365, AT1G68875, AT1G01910, TPPH, SUVH4, AT5G08480, AT1G07280, AT1G20580, AT1G27200, CYP72A7, TIR1, SNL1, AT1G28030, AT5G66860, AT2G23093, GLCAK, AKR2, AT3G19520, AT4G19985, AT3G45630, PDIL5-1,
AT3G17830, AT2G47895, AT3G60805, AT5G66052, STN8, SHM6, AT2G28920, STY1, AT3G07890, RDM1, POM1, AT2G41760, AT4G26310, AT4G24590, AT5G65560, ABCG32, AT5G48340, AT5G55800, AT2G36885, AT4G33400, AT2G17030, AT1G44414

Regulon: LBD16 targets
Transcription factor gene: AT2G42430
